# Homologous recombination - Romboutsia sp. CE17
KEGG pathway roc03440
Organism: Romboutsia sp. CE17 (Prokaryotes > Bacteria > Clostridia > Romboutsia)
Genes are placed on KEGG's reference pathway by orthology. The organism may not use every step.
Class: Genetic Information Processing > Replication and repair

Genes
  recJ (HF520_10895): single-stranded-DNA-specific exonuclease RecJ [K07462; EC 3.1.-.-]
  ssb (HF520_02130): single-stranded DNA-binding protein [K03111]
  ssb (HF520_13115): single-stranded DNA-binding protein [K03111]
  recF (HF520_13225): DNA replication/repair protein RecF [K03629]
  recO (HF520_03275): DNA repair protein RecO [K03584]
  recR (HF520_13345): recombination protein RecR [K06187]
  recA (HF520_08800): recombinase RecA [K03553]
  polA (HF520_02795): DNA polymerase I [K02335; EC 2.7.7.7]
  ruvA (HF520_10950): Holliday junction branch migration protein RuvA [K03550]
  ruvB (HF520_10945): Holliday junction branch migration DNA helicase RuvB [K03551; EC 5.6.2.4]
  ruvC (HF520_10955): crossover junction endodeoxyribonuclease RuvC [K01159; EC 3.1.21.10]
  HF520_09030: transcriptional regulator [K03655; EC 5.6.2.4]
  recG (HF520_09700): ATP-dependent DNA helicase RecG [K03655; EC 5.6.2.4]
  HF520_12450: ATP-dependent RecD-like DNA helicase [K03581; EC 3.1.11.5]
  HF520_14520: DNA polymerase III subunit alpha [K02337; EC 2.7.7.7]
  HF520_08930: PolC-type DNA polymerase III [K03763; EC 2.7.7.7]
  HF520_13215: DNA polymerase III subunit beta [K02338; EC 2.7.7.7]
  dnaX (HF520_13335): DNA polymerase III subunit gamma/tau [K02343; EC 2.7.7.7]
  holA (HF520_03135): DNA polymerase III subunit delta [K02340; EC 2.7.7.7]
  HF520_14035: DNA polymerase III subunit delta' [K02341; EC 2.7.7.7]
  HF520_03380: 3'-5' exonuclease [K02342; EC 2.7.7.7]
  priA (HF520_09780): primosomal protein N' [K04066; EC 5.6.2.4]
